Organism: Carboxydothermus islandicus. Proteins placed by automatic annotation (unreviewed entries).

Sub-pathway: phenylpyruvate from prephenate
Step 1 of 1: prephenate dehydratase (EC 4.2.1.51). Genes: ciss_21360 (A0A1L8D4V6)
  prephenate + H(+) = 3-phenylpyruvate + CO2 + H2O [RHEA:21648]

Pathway: L-phenylalanine biosynthesis (amino-acid biosynthesis) in Carboxydothermus islandicus.
